Folate biosynthesis - Comamonas kerstersii
KEGG pathway cke00790
Organism: Comamonas kerstersii (Prokaryotes > Bacteria > Betaproteobacteria > Comamonas)
Projected from a reference pathway through KEGG orthologs, so not all of it need apply to this organism.
Class: Metabolism > Metabolism of cofactors and vitamins

Tetrahydrofolate biosynthesis, GTP => THF (module M00126, complete in this genome)
(1) GTP => Formamidopyrimidine nucleoside triphosphate. GTP + H2O <=> Formamidopyrimidine nucleoside triphosphate (R00428, EC 3.5.4.16). Catalysed by GTP cyclohydrolase IA: B5M06_03015.
(2) Formamidopyrimidine nucleoside triphosphate => 2,5-Diaminopyrimidine nucleoside triphosphate. Formamidopyrimidine nucleoside triphosphate + H2O <=> 2,5-Diaminopyrimidine nucleoside triphosphate + Formate (R05046, EC 3.5.4.16). Catalysed by GTP cyclohydrolase IA: B5M06_03015.
(3) 2,5-Diaminopyrimidine nucleoside triphosphate <=> 2,5-Diamino-6-(5'-triphosphoryl-3',4'-trihydroxy-2'-oxopentyl)-amino-4-oxopyrimidine (R05048, EC 3.5.4.16). Catalysed by GTP cyclohydrolase IA: B5M06_03015.
(4) 2,5-Diamino-6-(5'-triphosphoryl-3',4'-trihydroxy-2'-oxopentyl)-amino-4-oxopyrimidine => 7,8-Dihydroneopterin 3'-triphosphate. 7,8-Dihydroneopterin 3'-triphosphate + H2O <=> 2,5-Diamino-6-(5'-triphosphoryl-3',4'-trihydroxy-2'-oxopentyl)-amino-4-oxopyrimidine (R04639, EC 3.5.4.16). Catalysed by GTP cyclohydrolase IA: B5M06_03015.
(5) 7,8-Dihydroneopterin 3'-triphosphate => Dihydroneopterin phosphate. 7,8-Dihydroneopterin 3'-triphosphate + H2O <=> Dihydroneopterin phosphate + Diphosphate (R04638, EC 3.6.1.67). Catalysed by dihydroneopterin triphosphate diphosphatase: B5M06_03025.
(6) Dihydroneopterin phosphate => 7,8-Dihydroneopterin. Reaction R04621. No gene is listed for this step.
(7) 7,8-Dihydroneopterin => 6-(Hydroxymethyl)-7,8-dihydropterin. 7,8-Dihydroneopterin <=> Glycolaldehyde + 6-(Hydroxymethyl)-7,8-dihydropterin (R03504, EC 4.1.2.25). Catalysed by 7,8-dihydroneopterin aldolase/epimerase/oxygenase: B5M06_03480.
(8) 6-(Hydroxymethyl)-7,8-dihydropterin => 6-Hydroxymethyl-7,8-dihydropterin diphosphate. ATP + 6-(Hydroxymethyl)-7,8-dihydropterin <=> AMP + 6-Hydroxymethyl-7,8-dihydropterin diphosphate (R03503, EC 2.7.6.3). Catalysed by 2-amino-4-hydroxy-6-hydroxymethyldihydropteridine diphosphokinase: B5M06_09950.
(9) From the product of step 7: 6-(Hydroxymethyl)-7,8-dihydropterin => Dihydropteroate. 6-(Hydroxymethyl)-7,8-dihydropterin + 4-Aminobenzoate <=> Dihydropteroate + H2O (R03066, EC 2.5.1.15). Catalysed by dihydropteroate synthase: B5M06_01455; dihydropteroate synthase type 1: B5M06_08265.
(10) From the product of step 8: 6-Hydroxymethyl-7,8-dihydropterin diphosphate => Dihydropteroate. 6-Hydroxymethyl-7,8-dihydropterin diphosphate + 4-Aminobenzoate <=> Diphosphate + Dihydropteroate (R03067, EC 2.5.1.15). Catalysed by dihydropteroate synthase: B5M06_01455; dihydropteroate synthase type 1: B5M06_08265.
(11) Dihydropteroate => Dihydrofolate. ATP + Dihydropteroate + L-Glutamate <=> ADP + Orthophosphate + Dihydrofolate (R02237, EC 6.3.2.12, 6.3.2.17). Catalysed by dihydrofolate synthase / folylpolyglutamate synthase: B5M06_16285.
(12) Dihydrofolate <=> Tetrahydrofolate. Tetrahydrofolate + NAD+ <=> Dihydrofolate + NADH + H+ (R00936, EC 1.5.1.3). Catalysed by dihydrofolate reductase: B5M06_11110; dihydrofolate reductase (trimethoprim resistance protein): B5M06_08305. Alternatively: Tetrahydrofolate + NADP+ <=> Dihydrofolate + NADPH + H+ (R00939, EC 1.5.1.3). Catalysed by dihydrofolate reductase: B5M06_11110; dihydrofolate reductase (trimethoprim resistance protein): B5M06_08305.

Molybdenum cofactor biosynthesis, GTP => molybdenum cofactor (module M00880, complete in this genome)
(1) GTP => (8S)-3',8-Cyclo-7,8-dihydroguanosine 5'-triphosphate. GTP + S-Adenosyl-L-methionine + Reduced acceptor <=> (8S)-3',8-Cyclo-7,8-dihydroguanosine 5'-triphosphate + 5'-Deoxyadenosine + L-Methionine + Acceptor (R09394, EC 4.1.99.22). Catalysed by GTP 3',8-cyclase: B5M06_00745.
(2) (8S)-3',8-Cyclo-7,8-dihydroguanosine 5'-triphosphate => Precursor Z. (8S)-3',8-Cyclo-7,8-dihydroguanosine 5'-triphosphate + H2O <=> Precursor Z + Diphosphate (R11372, EC 4.6.1.17). Catalysed by cyclic pyranopterin monophosphate synthase: B5M06_05800.
(3) Precursor Z => Molybdopterin. Precursor Z + 2 Thiocarboxy-[sulfur-carrier protein] <=> Molybdopterin + 2 Sulfur-carrier protein (R09395, EC 2.8.1.12). Catalysed by molybdopterin synthase catalytic subunit: B5M06_01850.
(4) Molybdopterin => Adenylated molybdopterin. ATP + Molybdopterin <=> Diphosphate + Adenylated molybdopterin (R09726, EC 2.7.7.75). Catalysed by molybdopterin adenylyltransferase: B5M06_10450.
(5) Adenylated molybdopterin => Molybdoenzyme molybdenum cofactor. Adenylated molybdopterin + Molybdate <=> Molybdoenzyme molybdenum cofactor + AMP + H2O (R09735, EC 2.10.1.1). Catalysed by molybdopterin molybdotransferase: B5M06_01890.

PreQ1 biosynthesis, GTP => 7-Aminomethyl-7-deazaguanine (module M00988, partly present)
(1) GTP => Formamidopyrimidine nucleoside triphosphate. Reaction R00428 (B5M06_03015), as in step 1 of module M00126.
(2) Formamidopyrimidine nucleoside triphosphate => 2,5-Diaminopyrimidine nucleoside triphosphate. Reaction R05046 (B5M06_03015), as in step 2 of module M00126.
(3) 2,5-Diaminopyrimidine nucleoside triphosphate => 2,5-Diamino-6-(5'-triphosphoryl-3',4'-trihydroxy-2'-oxopentyl)-amino-4-oxopyrimidine. Reaction R05048 (B5M06_03015), as in step 3 of module M00126.
(4) 2,5-Diamino-6-(5'-triphosphoryl-3',4'-trihydroxy-2'-oxopentyl)-amino-4-oxopyrimidine => 7,8-Dihydroneopterin 3'-triphosphate. Reaction R04639 (B5M06_03015), as in step 4 of module M00126.
(5) 7,8-Dihydroneopterin 3'-triphosphate => 6-Carboxy-5,6,7,8-tetrahydropterin. Reaction R09959. No gene is listed for this step.
(6) 6-Carboxy-5,6,7,8-tetrahydropterin => 7-Carboxy-7-carbaguanine. Reaction R10002. No gene is listed for this step.
(7) 7-Carboxy-7-carbaguanine => 7-Cyano-7-carbaguanine. 2 ATP + Ammonia + 7-Carboxy-7-carbaguanine <=> 2 AMP + 2 Diphosphate + 7-Cyano-7-carbaguanine (R09978, EC 6.3.4.20). Catalysed by 7-cyano-7-deazaguanine synthase: B5M06_03430.
(8) 7-Cyano-7-carbaguanine => 7-Aminomethyl-7-carbaguanine. 7-Aminomethyl-7-carbaguanine + 2 NADP+ <=> 7-Cyano-7-carbaguanine + 2 NADPH + 2 H+ (R07605, EC 1.7.1.13). Catalysed by 7-cyano-7-deazaguanine reductase: B5M06_02225.

Further reactions
* GTP => 2,5-Diamino-6-(5-phospho-D-ribosylamino)pyrimidin-4(3H)-one. GTP + 4 H2O <=> Formate + 2,5-Diamino-6-(5-phospho-D-ribosylamino)pyrimidin-4(3H)-one + 2 Orthophosphate (R00425, EC 3.5.4.25). Catalysed by 3,4-dihydroxy 2-butanone 4-phosphate synthase / GTP cyclohydrolase II: B5M06_11000.
* 7,8-Dihydroneopterin => 7,8-Dihydroxanthopterin. 7,8-Dihydroneopterin + Oxygen <=> 7,8-Dihydroxanthopterin + Formate + Glycolaldehyde (R11037, EC 1.13.11.81). Catalysed by 7,8-dihydroneopterin aldolase/epimerase/oxygenase: B5M06_03480.
* 7,8-Dihydroneopterin <=> 7,8-Dihydromonapterin (R11073, EC 5.1.99.8). Catalysed by 7,8-dihydroneopterin aldolase/epimerase/oxygenase: B5M06_03480.
* Dihydrofolate <=> Folate. Dihydrofolate + NAD+ <=> Folate + NADH + H+ (R02235, EC 1.5.1.3). Catalysed by dihydrofolate reductase: B5M06_11110; dihydrofolate reductase (trimethoprim resistance protein): B5M06_08305.
* Folate => Tetrahydrofolate. Tetrahydrofolate + 2 NAD+ <=> Folate + 2 NADH + 2 H+ (R00937, EC 1.5.1.3). Catalysed by dihydrofolate reductase: B5M06_11110; dihydrofolate reductase (trimethoprim resistance protein): B5M06_08305.
* Tetrahydrofolate <=> THF-L-glutamate. ATP + Tetrahydrofolate + L-Glutamate <=> ADP + Orthophosphate + THF-L-glutamate (R00942, EC 6.3.2.17). Catalysed by dihydrofolate synthase / folylpolyglutamate synthase: B5M06_16285.
* Folate => Tetrahydrofolate. Tetrahydrofolate + 2 NADP+ <=> Folate + 2 NADPH + 2 H+ (R00940, EC 1.5.1.3). Catalysed by dihydrofolate reductase: B5M06_11110; dihydrofolate reductase (trimethoprim resistance protein): B5M06_08305.
* Dihydrofolate <=> Folate. Dihydrofolate + NADP+ <=> Folate + NADPH + H+ (R02236, EC 1.5.1.3). Catalysed by dihydrofolate reductase: B5M06_11110; dihydrofolate reductase (trimethoprim resistance protein): B5M06_08305.
* Tetrahydrobiopterin => 4a-Hydroxytetrahydrobiopterin. L-Phenylalanine + Tetrahydrobiopterin + Oxygen <=> L-Tyrosine + 4a-Hydroxytetrahydrobiopterin (R07211, EC 1.14.16.1). Catalysed by phenylalanine-4-hydroxylase: B5M06_09625.
* 4a-Hydroxytetrahydrobiopterin => Dihydrobiopterin. 4a-Hydroxytetrahydrobiopterin <=> Dihydrobiopterin + H2O (R04734, EC 4.2.1.96). Catalysed by 4a-hydroxytetrahydrobiopterin dehydratase: B5M06_09620.
* 7,8-Dihydrobiopterin => Tetrahydrobiopterin. Tetrahydrobiopterin + NADP+ <=> 7,8-Dihydrobiopterin + NADPH + H+ (R11765, EC 1.5.1.3). Catalysed by dihydrofolate reductase: B5M06_11110.
* Molybdoenzyme molybdenum cofactor => Guanylyl molybdenum cofactor. Molybdoenzyme molybdenum cofactor + GTP <=> Guanylyl molybdenum cofactor + Diphosphate (R11581, EC 2.7.7.77). Catalysed by molybdenum cofactor guanylyltransferase: B5M06_00750.
* Molybdoenzyme molybdenum cofactor => Cytidylyl molybdenum cofactor. Molybdoenzyme molybdenum cofactor + CTP <=> Cytidylyl molybdenum cofactor + Diphosphate (R11582, EC 2.7.7.76). Catalysed by molybdenum cofactor cytidylyltransferase: B5M06_13715.
* THF-polyglutamate <=> THF-polyglutamate. ATP + THF-polyglutamate(n) + L-Glutamate <=> ADP + Orthophosphate + THF-polyglutamate(n+1) (R04241, EC 6.3.2.17). Catalysed by dihydrofolate synthase / folylpolyglutamate synthase: B5M06_16285.

Modules complete in this genome
* Tetrahydrofolate biosynthesis, GTP => THF (M00126)
* Molybdenum cofactor biosynthesis, GTP => molybdenum cofactor (M00880)
